A KEGG organism pathway
Organism: Mycolicibacterium moriokaense (Prokaryotes > Bacteria > Actinomycetota > Mycolicibacterium)
Projected from a reference pathway through KEGG orthologs, so not all of it need apply to this organism.

Genes:
- ppiA (MMOR_04640): peptidyl-prolyl cis-trans isomerase [K03767; EC 5.2.1.8]

The pathway described above: Viral life cycle - HIV-1 - Mycolicibacterium moriokaense
KEGG pathway mmor03250
Class: Genetic Information Processing > Information processing in viruses
